# RNA processing > pre-mRNA splicing > spliceosome-associated non-snRNP MOS4-associated complex (MAC) > core components

Organism: Durio zibethinus
Source: MapMan bin assignment (PLAZA 5.0)

RNA processing > pre-mRNA splicing > spliceosome-associated non-snRNP MOS4-associated complex (MAC) > core components > component MOS4 (1):
- Duzib160G0876

RNA processing > pre-mRNA splicing > spliceosome-associated non-snRNP MOS4-associated complex (MAC) > core components > component CDC5/MAC1 (3):
- Duzib128G0032
- Duzib177G0283
- Duzib106G1036

RNA processing > pre-mRNA splicing > spliceosome-associated non-snRNP MOS4-associated complex (MAC) > core components > component PRL1/MAC2 (2):
Duzib151G0067, Duzib052G0276

RNA processing > pre-mRNA splicing > spliceosome-associated non-snRNP MOS4-associated complex (MAC) > core components > component MAC3 (2):
Duzib052G0269, Duzib151G0619

Identifier: 16.2.5.1
Parent bin: RNA processing > pre-mRNA splicing > spliceosome-associated non-snRNP MOS4-associated complex (MAC)
Child terms with annotated genes: RNA processing > pre-mRNA splicing > spliceosome-associated non-snRNP MOS4-associated complex (MAC) > core components > component MOS4 (1); RNA processing > pre-mRNA splicing > spliceosome-associated non-snRNP MOS4-associated complex (MAC) > core components > component CDC5/MAC1 (3); RNA processing > pre-mRNA splicing > spliceosome-associated non-snRNP MOS4-associated complex (MAC) > core components > component PRL1/MAC2 (2); RNA processing > pre-mRNA splicing > spliceosome-associated non-snRNP MOS4-associated complex (MAC) > core components > component MAC3 (2)
